Pathway: Peptidoglycan biosynthesis - Candidatus Cloacimonas acidaminovorans
KEGG pathway caci00550
Organism: Candidatus Cloacimonas acidaminovorans (Prokaryotes > Bacteria > Cloacimonadota > Cloacimonas)
Derived from the reference map by orthology, which does not show that the pathway is active here.
Class: Metabolism > Glycan biosynthesis and metabolism

Reactions
UDP-N-acetyl-alpha-D-glucosamine => UDP-N-acetyl-3-(1-carboxyvinyl)-D-glucosamine. Phosphoenolpyruvate + UDP-N-acetyl-alpha-D-glucosamine <=> UDP-N-acetyl-3-(1-carboxyvinyl)-D-glucosamine + Orthophosphate (R00660, EC 2.5.1.7). Catalysed by UDP-N-acetylglucosamine 1-carboxyvinyltransferase: murA (CLOAM1615).
UDP-N-acetyl-3-(1-carboxyvinyl)-D-glucosamine => UDP-N-acetylmuramate. UDP-N-acetylmuramate + NAD+ <=> UDP-N-acetyl-3-(1-carboxyvinyl)-D-glucosamine + NADH + H+ (R03191, EC 1.3.1.98). Catalysed by UDP-N-acetylmuramate dehydrogenase: murB (CLOAM1544).
UDP-N-acetylmuramate => UDP-N-acetylmuramoyl-L-alanine. ATP + UDP-N-acetylmuramate + L-Alanine <=> ADP + Orthophosphate + UDP-N-acetylmuramoyl-L-alanine (R03193, EC 6.3.2.8). Catalysed by UDP-N-acetylmuramate--alanine ligase: murC (CLOAM0781).
UDP-N-acetylmuramoyl-L-alanine => UDP-N-acetylmuramoyl-L-alanyl-D-glutamate. ATP + UDP-N-acetylmuramoyl-L-alanine + D-Glutamate <=> ADP + Orthophosphate + UDP-N-acetylmuramoyl-L-alanyl-D-glutamate (R02783, EC 6.3.2.9). Catalysed by UDP-N-acetylmuramoylalanine--D-glutamate ligase: murD (CLOAM0784).
UDPMurNAc(oyl-L-Ala-D-gamma-Glu-L-Lys-D-Ala-D-Ala) + di-trans,poly-cis-Undecaprenyl phosphate => MurAc(oyl-L-Ala-D-gamma-Glu-L-Lys-D-Ala-D-Ala)-diphospho-undecaprenol. UDPMurNAc(oyl-L-Ala-D-gamma-Glu-L-Lys-D-Ala-D-Ala) + di-trans,poly-cis-Undecaprenyl phosphate <=> UMP + MurAc(oyl-L-Ala-D-gamma-Glu-L-Lys-D-Ala-D-Ala)-diphospho-undecaprenol (R05629, EC 2.7.8.13). Catalysed by phospho-N-acetylmuramoyl-pentapeptide-transferase: mraY (CLOAM0785).
MurAc(oyl-L-Ala-D-gamma-Glu-L-Lys-D-Ala-D-Ala)-diphospho-undecaprenol => Undecaprenyl-diphospho-N-acetylmuramoyl-(N-acetylglucosamine)-L-alanyl-gamma-D-glutamyl-L-lysyl-D-alanyl-D-alanine. MurAc(oyl-L-Ala-D-gamma-Glu-L-Lys-D-Ala-D-Ala)-diphospho-undecaprenol + UDP-N-acetyl-alpha-D-glucosamine <=> Undecaprenyl-diphospho-N-acetylmuramoyl-(N-acetylglucosamine)-L-alanyl-gamma-D-glutamyl-L-lysyl-D-alanyl-D-alanine + UDP (R05662, EC 2.4.1.227). Catalysed by UDP-N-acetylglucosamine--N-acetylmuramyl-(pentapeptide) pyrophosphoryl-undecaprenol N-acetylglucosamine transferase: murG (CLOAM0782).
UDP-N-acetylmuramoyl-L-alanyl-D-glutamate => UDP-N-acetylmuramoyl-L-alanyl-gamma-D-glutamyl-meso-2,6-diaminopimelate. ATP + UDP-N-acetylmuramoyl-L-alanyl-D-glutamate + meso-2,6-Diaminoheptanedioate <=> ADP + Orthophosphate + UDP-N-acetylmuramoyl-L-alanyl-gamma-D-glutamyl-meso-2,6-diaminopimelate (R02788, EC 6.3.2.13). Catalysed by MurE/MurF fusion protein: CLOAM0786.
UDP-N-acetylmuramoyl-L-alanyl-gamma-D-glutamyl-meso-2,6-diaminopimelate + D-Alanyl-D-alanine => UDP-N-acetylmuramoyl-L-alanyl-D-glutamyl-6-carboxy-L-lysyl-D-alanyl-D-alanine. ATP + UDP-N-acetylmuramoyl-L-alanyl-gamma-D-glutamyl-meso-2,6-diaminopimelate + D-Alanyl-D-alanine <=> ADP + Orthophosphate + UDP-N-acetylmuramoyl-L-alanyl-D-glutamyl-6-carboxy-L-lysyl-D-alanyl-D-alanine (R04617, EC 6.3.2.10). Catalysed by MurE/MurF fusion protein: CLOAM0786.
UDP-N-acetylmuramoyl-L-alanyl-D-glutamyl-6-carboxy-L-lysyl-D-alanyl-D-alanine + di-trans,poly-cis-Undecaprenyl phosphate => Undecaprenyl-diphospho-N-acetylmuramoyl-L-alanyl-D-glutamyl-meso-2,6-diaminopimeloyl-D-alanyl-D-alanine. UDP-N-acetylmuramoyl-L-alanyl-D-glutamyl-6-carboxy-L-lysyl-D-alanyl-D-alanine + di-trans,poly-cis-Undecaprenyl phosphate <=> UMP + Undecaprenyl-diphospho-N-acetylmuramoyl-L-alanyl-D-glutamyl-meso-2,6-diaminopimeloyl-D-alanyl-D-alanine (R05630, EC 2.7.8.13). Catalysed by phospho-N-acetylmuramoyl-pentapeptide-transferase: mraY.
Undecaprenyl-diphospho-N-acetylmuramoyl-L-alanyl-D-glutamyl-meso-2,6-diaminopimeloyl-D-alanyl-D-alanine => Undecaprenyl-diphospho-N-acetylmuramoyl-(N-acetylglucosamine)-L-alanyl-D-glutamyl-meso-2,6-diaminopimeloyl-D-alanyl-D-alanine. Undecaprenyl-diphospho-N-acetylmuramoyl-L-alanyl-D-glutamyl-meso-2,6-diaminopimeloyl-D-alanyl-D-alanine + UDP-N-acetyl-alpha-D-glucosamine <=> Undecaprenyl-diphospho-N-acetylmuramoyl-(N-acetylglucosamine)-L-alanyl-D-glutamyl-meso-2,6-diaminopimeloyl-D-alanyl-D-alanine + UDP (R05032, EC 2.4.1.227). Catalysed by UDP-N-acetylglucosamine--N-acetylmuramyl-(pentapeptide) pyrophosphoryl-undecaprenol N-acetylglucosamine transferase: murG.
UDP-N-acetyl-3-(1-carboxyvinyl)-D-glucosamine => UDP-N-acetylmuramate. UDP-N-acetylmuramate + NADP+ <=> UDP-N-acetyl-3-(1-carboxyvinyl)-D-glucosamine + NADPH + H+ (R03192, EC 1.3.1.98). Catalysed by UDP-N-acetylmuramate dehydrogenase: murB.
D-Alanine <=> D-Alanyl-D-alanine. ATP + 2 D-Alanine <=> ADP + Orthophosphate + D-Alanyl-D-alanine (R01150, EC 6.3.2.4). Catalysed by D-alanine-D-alanine ligase: ddlB (CLOAM1339).
trans,trans-Farnesyl diphosphate => di-trans,poly-cis-Undecaprenyl diphosphate. trans,trans-Farnesyl diphosphate + 8 Isopentenyl diphosphate <=> di-trans,poly-cis-Undecaprenyl diphosphate + 8 Diphosphate (R06447, EC 2.5.1.31). Catalysed by undecaprenyl diphosphate synthase: ispU (CLOAM1574).
di-trans,poly-cis-Undecaprenyl diphosphate => di-trans,poly-cis-Undecaprenyl phosphate. di-trans,poly-cis-Undecaprenyl diphosphate + H2O <=> di-trans,poly-cis-Undecaprenyl phosphate + Orthophosphate (R05627, EC 3.6.1.27). Catalysed by undecaprenyl-diphosphatase: CLOAM1041.

Other genes on the map
CLOAM0934: Monofunctional biosynthetic peptidoglycan transglycosylase (Monofunctional TGase) (fragment) [K03814; EC 2.4.99.28]
mrcA (CLOAM1238): penicillin-binding bifunctional protein 1A (PBP-1a) (PBP1a) [Includes: penicillin-insensitive transglycosylase (peptidoglycan TGase); penicillin-sensitive transpeptidase (DD-transpeptidase)] [K05366; EC 2.4.99.28, 3.4.16.4]
ftsW (CLOAM0783): Essential cell division protein FtsW [K03588; EC 2.4.99.28]
rodA (CLOAM1802): rod shape-determining protein RodA [K05837; EC 2.4.99.28]
mrdA (CLOAM1803): Penicillin-binding protein 2 (PBP-2) [K05515; EC 3.4.16.4]
